Multi-process regulation > UPR (Unfolded Protein Response) signalling > S1P/S2P-bZIP17/28 pathway > transcription factor protease (S1P)
Marchantia polymorpha, MapMan bin assignment (PLAZA 5.0)

Identifier: 27.11.2.1
Parent bin: Multi-process regulation > UPR (Unfolded Protein Response) signalling > S1P/S2P-bZIP17/28 pathway

Genes assigned to this bin (1):
- Mapoly0155s0018
